Organism: Homo sapiens

Components:
- APBA3 (Amyloid-beta A4 precursor protein-binding family A member 3, UniProt O96018)
- IL13RA1 (Interleukin-13 receptor subunit alpha-1, UniProt P78552)
- NFX1 (Transcriptional repressor NF-X1, UniProt Q12986)
- RAPGEF6 (Rap guanine nucleotide exchange factor 6, UniProt Q8TEU7)
- SCLY (Selenocysteine lyase, UniProt Q96I15)
- AZI2 (5-azacytidine-induced protein 2, UniProt Q9H6S1)

hu.MAP: huMAP3_00422.1
Evidence: machine learning method evidence used in automatic assertion (ECO:0008004)

Complex: Predicted complex APBA3-AZI2-IL13RA1-NFX1 and others
Complex Portal accession: CPX-10576